Other types of O-glycan biosynthesis - Actinomadura welshii
KEGG pathway aws00514
Organism: Actinomadura welshii (Prokaryotes > Bacteria > Actinomycetota > Actinomadura)
Derived from the reference map by orthology, which does not show that the pathway is active here.
Class: Metabolism > Glycan biosynthesis and metabolism

## Reactions
- Dolichyl phosphate D-mannose + [Protein]-L-serine <=> Dolichyl phosphate + G13027 (R07620, EC 2.4.1.109). Catalysed by dolichyl-phosphate-mannose-protein mannosyltransferase: ACN3XK_11060, ACN3XK_11425.
